# RNA biosynthesis > RNA polymerase I-dependent transcription

Organism: Ananas comosus
Source: MapMan bin assignment (PLAZA 5.0)

RNA biosynthesis > RNA polymerase I-dependent transcription > basal transcription factor (TFIa/RRN3) (2):
Aco006446, Aco028386

RNA biosynthesis > RNA polymerase I-dependent transcription > transcription initiation factor (BRP1) (1):
- LOC109714772 (plant-specific TFIIB-related protein 1-like)

RNA biosynthesis > RNA polymerase I-dependent transcription > transcription initiation factor (CCG/MEE12) (1):
Aco017479

RNA biosynthesis > RNA polymerase I-dependent transcription > CCG-interacting transcriptional regulator (CBP) (1):
- LOC109715884 (CCG-binding protein 1)

RNA biosynthesis > RNA polymerase I-dependent transcription > TFIf basal transcription factor heterodimer (2):
LOC109718883 Aco017799

RNA biosynthesis > RNA polymerase I-dependent transcription > transcription termination factor (TTF1) (1):
- LOC109726010 (RNA polymerase I termination factor)

Identifier: 15.2
Parent bin: RNA biosynthesis
Child terms with annotated genes: RNA biosynthesis > RNA polymerase I-dependent transcription > basal transcription factor (TFIa/RRN3) (2); RNA biosynthesis > RNA polymerase I-dependent transcription > transcription initiation factor (BRP1) (1); RNA biosynthesis > RNA polymerase I-dependent transcription > transcription initiation factor (CCG/MEE12) (1); RNA biosynthesis > RNA polymerase I-dependent transcription > CCG-interacting transcriptional regulator (CBP) (1); RNA biosynthesis > RNA polymerase I-dependent transcription > TFIf basal transcription factor heterodimer (2); RNA biosynthesis > RNA polymerase I-dependent transcription > transcription termination factor (TTF1) (1)
